# Predicted complex CPS1-DEFB121-GFM2-KIRREL2 and others
Organism: Homo sapiens
Complex Portal accession: CPX-20014

Components:
CPS1 (Carbamoyl-phosphate synthase [ammonia], mitochondrial, UniProt P31327)
PCK2 (Phosphoenolpyruvate carboxykinase [GTP], mitochondrial, UniProt Q16822)
DEFB121 (Beta-defensin 121, UniProt Q5J5C9)
KIRREL2 (Kin of IRRE-like protein 2, UniProt Q6UWL6)
GFM2 (Ribosome-releasing factor 2, mitochondrial, UniProt Q969S9)

hu.MAP: huMAP3_03806.1
Evidence: machine learning method evidence used in automatic assertion (ECO:0008004)